CRISPR-Cas system in Anatilimnocola aggregata ETA A8

Genome GCF_007747655.1 (Planctomycetota); 1 of 46 orthologous groups present.

- Csa3, CRISPR-associated protein Csa3, CARF domain (COG3415): ETAA8_RS17335 (WP_145090914.1, 353 aa), ETAA8_RS19885 (WP_145092286.1, 354 aa)
Not found in this genome: Cas3 (COG1203), Csm5 (COG1332), Cmr4 (COG1336), Csm3 (COG1337), Cas2 (COG1343), Cas10 (COG1353), Cmr1 (COG1367), Csm2 (COG1421), Cas4 (COG1468), Csx1 (COG1517), Cas1 (COG1518), Csm4 (COG1567), Cas6 (COG1583), Cmr6 (COG1604), Cas5 (COG1688), Cmr3 (COG1769), Cas7 (COG1857), Cas3 (COG2254), Cmr5 (COG3337), Cas9 (COG3513), Cas7 (COG3649), Csm6 (COG4006), Cas4 (COG4343), Cas6a (COG5551), Cas10d (COG5930), Cas12a (COG5931), Cas3f (COG5932), Cas5f (COG5933), Cas6e (COG5934), Cas6f (COG5935), Cas7f (COG5936), Cas8a4 (COG5937), Cas8b1 (COG5938), Cas8b2 (COG5939), Cas8b3 (COG5940), Cas8c (COG5941), Cas8e (COG5942), Cas8f (COG5943), Cas8g1 (COG5944), Csb1gr7 (COG5945), Csb5gr5 (COG5946), Csc1gr5 (COG5947), Csc2gr7 (COG5948), Cse2gr11 (COG5949), Csx10gr5 (COG5950)
